One subsystem of EMBL GEMs Dasania marina DSM 21967, a genome-scale metabolic model of Dasania marina DSM 21967: 121 reactions and 25 genes.
The model file names no subsystems; reactions are grouped by the subsystem or pathway that their identifiers have in BiGG, VMH, KEGG or MetaCyc, so a group may be only a fragment of its pathway.

- 1,2-Diacyl-sn-glycerol (dihexadec-9-enoyl, n-C16:1) [periplasm] => 1,2-Diacyl-sn-glycerol (dihexadec-9-enoyl, n-C16:1) [cytosol]. 1,2 diacylglycerol transport via flipping (periplasm to cytoplasm, n-C16:1), no gene assigned.
- 2-dodecanoyl-sn-glycerol 3-phosphate [periplasm] => 2-dodecanoyl-sn-glycerol 3-phosphate [cytosol]. 2-Acyl-sn-glycero-3-phosphatidate (n-C12:0) transporter via facilitated diffusion (periplasm), encoded by WP_019530005.1.
- 2-tetradecanoyl-sn-glycerol 3-phosphate [periplasm] => 2-tetradecanoyl-sn-glycerol 3-phosphate [cytosol]. 2-Acyl-sn-glycero-3-phosphatidate (n-C14:0) transporter via facilitated diffusion (periplasm), encoded by WP_019530005.1.
- 2-tetradec-7-enoyl-sn-glycerol 3-phosphate [periplasm] => 2-tetradec-7-enoyl-sn-glycerol 3-phosphate [cytosol]. 2-Acyl-sn-glycero-3-phosphatidate (n-C14:1) transporter via facilitated diffusion (periplasm), encoded by WP_019530005.1.
- 2-hexadecanoyl-sn-glycerol 3-phosphate [periplasm] => 2-hexadecanoyl-sn-glycerol 3-phosphate [cytosol]. 2-Acyl-sn-glycero-3-phosphatidate (n-C16:0) transporter via facilitated diffusion (periplasm), encoded by WP_019530005.1.
- 2-hexadec-9-enoyl-sn-glycerol 3-phosphate [periplasm] => 2-hexadec-9-enoyl-sn-glycerol 3-phosphate [cytosol]. 2-Acyl-sn-glycero-3-phosphatidate (n-C16:1) transporter via facilitated diffusion (periplasm), encoded by WP_019530005.1.
- 2-octadecanoyl-sn-glycerol 3-phosphate [periplasm] => 2-octadecanoyl-sn-glycerol 3-phosphate [cytosol]. 2-Acyl-sn-glycero-3-phosphatidate (n-C18:0) transporter via facilitated diffusion (periplasm), encoded by WP_019530005.1.
- 2-octadec-11-enoyl-sn-glycerol 3-phosphate [periplasm] => 2-octadec-11-enoyl-sn-glycerol 3-phosphate [cytosol]. 2-Acyl-sn-glycero-3-phosphatidate (n-C18:1) transporter via facilitated diffusion (periplasm), encoded by WP_019530005.1.
- 2-Acyl-sn-glycero-3-phosphoethanolamine (n-C12:0) [periplasm] => 2-Acyl-sn-glycero-3-phosphoethanolamine (n-C12:0) [cytosol]. 2-Acyl-sn-glycero-3-phosphoethanolamine (n-C12:0) transporter via facilitated diffusion (periplasm), encoded by WP_019530005.1.
- 2-Acyl-sn-glycero-3-phosphoethanolamine (n-C14:0) [periplasm] => 2-Acyl-sn-glycero-3-phosphoethanolamine (n-C14:0) [cytosol]. 2-Acyl-sn-glycero-3-phosphoethanolamine (n-C14:0) transporter via facilitated diffusion (periplasm), encoded by WP_019530005.1.
- 2-Acyl-sn-glycero-3-phosphoethanolamine (n-C14:1) [periplasm] => 2-Acyl-sn-glycero-3-phosphoethanolamine (n-C14:1) [cytosol]. 2-Acyl-sn-glycero-3-phosphoethanolamine (n-C14:1) transporter via facilitated diffusion (periplasm), encoded by WP_019530005.1.
- 2-Acyl-sn-glycero-3-phosphoethanolamine (n-C16:0) [periplasm] => 2-Acyl-sn-glycero-3-phosphoethanolamine (n-C16:0) [cytosol]. 2-Acyl-sn-glycero-3-phosphoethanolamine (n-C16:0) transporter via facilitated diffusion (periplasm), encoded by WP_019530005.1.
- 2-Acyl-sn-glycero-3-phosphoethanolamine (n-C16:1) [periplasm] => 2-Acyl-sn-glycero-3-phosphoethanolamine (n-C16:1) [cytosol]. 2-Acyl-sn-glycero-3-phosphoethanolamine (n-C16:1) transporter via facilitated diffusion (periplasm), encoded by WP_019530005.1.
- 2-Acyl-sn-glycero-3-phosphoethanolamine (n-C18:0) [periplasm] => 2-Acyl-sn-glycero-3-phosphoethanolamine (n-C18:0) [cytosol]. 2-Acyl-sn-glycero-3-phosphoethanolamine (n-C18:0) transporter via facilitated diffusion (periplasm), encoded by WP_019530005.1.
- 2-Acyl-sn-glycero-3-phosphoethanolamine (n-C18:1) [periplasm] => 2-Acyl-sn-glycero-3-phosphoethanolamine (n-C18:1) [cytosol]. 2-Acyl-sn-glycero-3-phosphoethanolamine (n-C18:1) transporter via facilitated diffusion (periplasm), encoded by WP_019530005.1.
- 2-Acyl-sn-glycero-3-phosphoglycerol (n-C12:0) [periplasm] => 2-Acyl-sn-glycero-3-phosphoglycerol (n-C12:0) [cytosol]. 2-Acyl-sn-glycero-3-phosphoglycerol (n-C12:0) transporter via facilitated diffusion (periplasm), encoded by WP_019530005.1.
- 2-Acyl-sn-glycero-3-phosphoglycerol (n-C14:0) [periplasm] => 2-Acyl-sn-glycero-3-phosphoglycerol (n-C14:0) [cytosol]. 2-Acyl-sn-glycero-3-phosphoglycerol (n-C14:0) transporter via facilitated diffusion (periplasm), encoded by WP_019530005.1.
- 2-Acyl-sn-glycero-3-phosphoglycerol (n-C14:1) [periplasm] => 2-Acyl-sn-glycero-3-phosphoglycerol (n-C14:1) [cytosol]. 2-Acyl-sn-glycero-3-phosphoglycerol (n-C14:1) transporter via facilitated diffusion (periplasm), encoded by WP_019530005.1.
- 2-Acyl-sn-glycero-3-phosphoglycerol (n-C16:0) [periplasm] => 2-Acyl-sn-glycero-3-phosphoglycerol (n-C16:0) [cytosol]. 2-Acyl-sn-glycero-3-phosphoglycerol (n-C16:0) transporter via facilitated diffusion (periplasm), encoded by WP_019530005.1.
- 2-Acyl-sn-glycero-3-phosphoglycerol (n-C16:1) [periplasm] => 2-Acyl-sn-glycero-3-phosphoglycerol (n-C16:1) [cytosol]. 2-Acyl-sn-glycero-3-phosphoglycerol (n-C16:1) transporter via facilitated diffusion (periplasm), encoded by WP_019530005.1.
- 2-Acyl-sn-glycero-3-phosphoglycerol (n-C18:0) [periplasm] => 2-Acyl-sn-glycero-3-phosphoglycerol (n-C18:0) [cytosol]. 2-Acyl-sn-glycero-3-phosphoglycerol (n-C18:0) transporter via facilitated diffusion (periplasm), encoded by WP_019530005.1.
- 2-Acyl-sn-glycero-3-phosphoglycerol (n-C18:1) [periplasm] => 2-Acyl-sn-glycero-3-phosphoglycerol (n-C18:1) [cytosol]. 2-Acyl-sn-glycero-3-phosphoglycerol (n-C18:1) transporter via facilitated diffusion (periplasm), encoded by WP_019530005.1.
- Phosphate [cytosol] + D-Glycerate 2-phosphate [periplasm] => D-Glycerate 2-phosphate [cytosol] + Phosphate [periplasm]. D Glycerate 2 phosphate phosphate antiporter periplasm, no gene assigned.
- H+ [periplasm] + 3,4-Dihydroxybenzoate [periplasm] <=> H+ [cytosol] + 3,4-Dihydroxybenzoate [cytosol]. 3,4DHBZ1t LPAREN pp RPAREN, no gene assigned.
- 3,4-Dihydroxy-trans-cinnamate [periplasm] <=> 3,4-Dihydroxy-trans-cinnamate [cytosol]. DHCINM transport via diffusion   periplasm, no gene assigned.
- Phosphate [cytosol] + 3-Phospho-D-glycerate [periplasm] => 3-Phospho-D-glycerate [cytosol] + Phosphate [periplasm]. 3 Phospho D glycerate phosphate antiporter periplasm, no gene assigned.
- H+ [periplasm] + 4-Hydroxybenzaldehyde [periplasm] => H+ [cytosol] + 4-Hydroxybenzaldehyde [cytosol]. 4-hydroxybenzoaldehyde transport in via proton symport  (periplasm), no gene assigned.
- H+ [periplasm] + 4-Hydroxyphenylacetate [periplasm] => H+ [cytosol] + 4-Hydroxyphenylacetate [cytosol]. 4 hydroxyphenylacetate transport in via proton symport periplasm, no gene assigned.
- H+ [periplasm] + 4-Hydroxy-L-threonine [periplasm] <=> 4-Hydroxy-L-threonine [cytosol] + H+ [cytosol]. 4-hydroxy-L-threonine transport, no gene assigned.
- Cis-Aconitate [periplasm] => Cis-Aconitate [cytosol]. Cisaconitate transport periplasm, no gene assigned.
- Acetate [periplasm] + H+ [periplasm] <=> Acetate [cytosol] + H+ [cytosol]. Acetate reversible transport via proton symport (periplasm), encoded by WP_019531131.1.
- Acetate [periplasm] + Sodium [periplasm] <=> Acetate [cytosol] + Sodium [cytosol]. Na+/Acetate symport (periplasm), encoded by WP_019530032.1 or WP_019531131.1.
- ATP [cytosol] + H2O [cytosol] + D-Alanyl-D-alanine [periplasm] => ADP [cytosol] + D-Alanyl-D-alanine [cytosol] + H+ [cytosol] + Phosphate [cytosol]. D-alanyl-D-alanine (DalaDala) transport via ABC system (periplasm), no gene assigned.
- L-Arginine [cytosol] + H+ [periplasm] => H+ [cytosol] + L-Arginine [periplasm]. L-arginine transport out via proton antiport (cytoplasm to periplasm), encoded by WP_019531582.1.
- L-Asparagine [periplasm] + H+ [periplasm] <=> L-Asparagine [cytosol] + H+ [cytosol]. L-asparagine reversible transport via proton symport (periplasm), no gene assigned.
- L-Aspartate [periplasm] + H+ [periplasm] => L-Aspartate [cytosol] + H+ [cytosol]. L-aspartate transport in via proton symport (periplasm), encoded by WP_019528729.1.
- H+ [periplasm] + Butanol [periplasm] <=> H+ [cytosol] + Butanol [cytosol]. Butanol transport via proton symport (periplasm), no gene assigned.
- Butyrate (n-C4:0) [periplasm] + H+ [periplasm] <=> Butyrate (n-C4:0) [cytosol] + H+ [cytosol]. Butyrate transport via proton symport, reversible (periplasm), encoded by WP_019531131.1.
- Butyrate (n-C4:0) [periplasm] + Sodium [periplasm] => Butyrate (n-C4:0) [cytosol] + Sodium [cytosol]. Butyrate transport via sodium symport (periplasm), encoded by WP_019531131.1.
- ATP [cytosol] + H2O [cytosol] + Calcium [periplasm] => ADP [cytosol] + Calcium [cytosol] + H+ [cytosol] + Phosphate [cytosol]. Calcium transport via ABC system (periplasm) (EC 3.6.3.8), encoded by WP_019529391.1.
- Catechol [periplasm] <=> Catechol [cytosol]. Catechol transport via diffusion   periplasm, no gene assigned.
- Cadmium [cytosol] + H+ [periplasm] + Potassium [periplasm] => H+ [cytosol] + Potassium [cytosol] + Cadmium [periplasm]. Cadmium (Cd+2) transport out via proton antiport (periplasm), encoded by WP_019528055.1 and WP_019531443.1 and WP_019531444.1 and WP_019531445.1.
- ATP [cytosol] + H2O [cytosol] + Cys-Gly [periplasm] => ADP [cytosol] + Cys-Gly [cytosol] + H+ [cytosol] + Phosphate [cytosol]. L-Cysteinylglycine (Cys-Gly) transport via ABC system (periplasm), no gene assigned.
- Choline [periplasm] + H+ [periplasm] => Choline [cytosol] + H+ [cytosol]. Choline transport via proton symport (periplasm), encoded by WP_019528995.1.
- CO2 [periplasm] <=> CO2 [cytosol]. CO2 transporter via diffusion (periplasm), spontaneous (no gene).
- Co2+ [cytosol] + H+ [periplasm] + Potassium [periplasm] => H+ [cytosol] + Potassium [cytosol] + Co2+ [periplasm]. Cobalt transport out via proton antiporter (periplasm), encoded by WP_019528055.1 and WP_019531443.1 and WP_019531444.1 and WP_019531445.1.
- D-Alanine [periplasm] + H+ [periplasm] => D-Alanine [cytosol] + H+ [cytosol]. D-alanine transport in via proton symport (periplasm), no gene assigned.
- H+ [periplasm] + Deoxyribose [periplasm] <=> H+ [cytosol] + Deoxyribose [cytosol]. Deoxy D ribose transport via proton symport periplasm, no gene assigned.
- Ethanol [periplasm] <=> Ethanol [cytosol]. Ethanol reversible transport via diffusion (periplasm), spontaneous (no gene).
- ATP [cytosol] + CoA [cytosol] + H+ [periplasm] + Isobutyrate [periplasm] => AMP [cytosol] + H+ [cytosol] + Diphosphate [cytosol] + Isobutyryl-CoA [cytosol]. Fatty-acid--CoA ligase (isobutanoate transport via vectoral Co-A coupling), no gene assigned.
- GTP [cytosol] + H2O [cytosol] + Fe3+ [periplasm] => Fe3+ [cytosol] + GDP [cytosol] + H+ [cytosol] + Phosphate [cytosol]. Iron (III) transport via ABC system (GTP) (periplasm), encoded by WP_019529615.1.
- Enterochelin [cytosol] + H+ [periplasm] => H+ [cytosol] + Enterochelin [periplasm]. Enterochelin transport (secretion), no gene assigned.
- Ferulate [periplasm] <=> Ferulate [cytosol]. Ferulate transport via diffusion   periplasm, no gene assigned.
- Formamide [cytosol] <=> Formamide [periplasm]. Formamide transport, no gene assigned.
- Phosphoenolpyruvate [cytosol] + D-Fructose [periplasm] => D-Fructose 6-phosphate [cytosol] + Pyruvate [cytosol]. Fructose transport via PEP:Pyr PTS (f6p generating) (periplasm), no gene assigned.
- H+ [periplasm] + Pyruvate [periplasm] <=> H+ [cytosol] + Pyruvate [cytosol]. Pyruvate reversible transport via proton symport (periplasm), encoded by WP_019531131.1.
- ATP [cytosol] + H2O [cytosol] + Glycerophosphoglycerol [periplasm] => ADP [cytosol] + Glycerophosphoglycerol [cytosol] + H+ [cytosol] + Phosphate [cytosol]. Sn-glycerol-3-phosphoglycerol transport via ABC system (periplasm), no gene assigned.
- 4-Aminobutanoate [cytosol] + L-Glutamate [periplasm] <=> L-Glutamate [cytosol] + 4-Aminobutanoate [periplasm]. 4-aminobutyrate/glutamate antiport (periplasm), encoded by WP_019528539.1.
- L-Glutamate [periplasm] + H+ [periplasm] <=> L-Glutamate [cytosol] + H+ [cytosol]. L-glutamate transport via proton symport, reversible (periplasm), encoded by WP_019528729.1.
- ATP [cytosol] + H2O [cytosol] + Glycerol 3-phosphate [periplasm] => ADP [cytosol] + Glycerol 3-phosphate [cytosol] + H+ [cytosol] + Phosphate [cytosol]. Sn-Glycerol 3-phosphate transport via ABC system (periplasm) (EC 3.6.3.20), no gene assigned.
- Glycolate [periplasm] + H+ [periplasm] <=> Glycolate [cytosol] + H+ [cytosol]. Glycolate transport via proton symport, reversible (periplasm), no gene assigned.
- Glycolate [periplasm] + Sodium [periplasm] => Glycolate [cytosol] + Sodium [cytosol]. Glycolate transport via sodium symport (periplasm), encoded by WP_019530032.1.
- Glycerol [cytosol] <=> Glycerol [periplasm]. Glycerol transport via channel (periplasm), spontaneous (no gene).
- ATP [cytosol] + Reduced glutathione [cytosol] + H2O [cytosol] => ADP [cytosol] + H+ [cytosol] + Phosphate [cytosol] + Reduced glutathione [periplasm]. Glutathione export via ABC system (cytoplasm to periplasm), no gene assigned.
- H2O [periplasm] <=> H2O [cytosol]. H2O transport via diffusion (periplasm), spontaneous (no gene).
- H+ [periplasm] + Hexanoate (n-C6:0) [periplasm] <=> H+ [cytosol] + Hexanoate (n-C6:0) [cytosol]. Hexanoate transport via proton symport, reversible (periplasm), no gene assigned.
- H+ [periplasm] + Isocitrate [periplasm] <=> H+ [cytosol] + Isocitrate [cytosol]. ICITt kt, no gene assigned.
- H+ [periplasm] + L-Isoleucine [periplasm] <=> H+ [cytosol] + L-Isoleucine [cytosol]. L-isoleucine reversible transport via proton symport (periplasm), no gene assigned.
- L-Lysine [cytosol] + H+ [periplasm] => H+ [cytosol] + L-Lysine [periplasm]. L-lysine transport out via proton antiport (cytoplasm to periplasm), encoded by WP_019531582.1.
- Methanol [periplasm] <=> Methanol [cytosol]. Methanol reversible transport via diffusion (periplasm), spontaneous (no gene).
- H+ [periplasm] + Mn2+ [periplasm] => H+ [cytosol] + Mn2+ [cytosol]. Manganese (Mn+2) transport in via proton symport (periplasm), encoded by WP_019530845.1.
- Nickel [cytosol] + H+ [periplasm] + Potassium [periplasm] => H+ [cytosol] + Potassium [cytosol] + Nickel [periplasm]. Nickel transport out via antiport (periplasm), encoded by WP_019528055.1 and WP_019531443.1 and WP_019531444.1 and WP_019531445.1.
- 2 H+ [periplasm] + Oxaloacetate [periplasm] => 2 H+ [cytosol] + Oxaloacetate [cytosol]. Oxaloacetate transport via proton symport 2 H  periplasm, no gene assigned.
- Formate [cytosol] + Oxalate [periplasm] <=> Oxalate [cytosol] + Formate [periplasm]. Oxalate:Formate antiporter (periplasm), no gene assigned.
- ATP [cytosol] + H2O [cytosol] + 1,2-didodecanoyl-sn-glycerol 3-phosphate [cytosol] => ADP [cytosol] + H+ [cytosol] + Phosphate [cytosol] + 1,2-didodecanoyl-sn-glycerol 3-phosphate [periplasm]. Phosphatidate transport via ABC system (n-C12:0, periplasm), encoded by WP_019529504.1.
- ATP [cytosol] + H2O [cytosol] + 1,2-ditetradecanoyl-sn-glycerol 3-phosphate [cytosol] => ADP [cytosol] + H+ [cytosol] + Phosphate [cytosol] + 1,2-ditetradecanoyl-sn-glycerol 3-phosphate [periplasm]. Phosphatidate transport via ABC system (n-C14:0, periplasm), encoded by WP_019529504.1.
- ATP [cytosol] + H2O [cytosol] + 1,2-ditetradec-7-enoyl-sn-glycerol 3-phosphate [cytosol] => ADP [cytosol] + H+ [cytosol] + Phosphate [cytosol] + 1,2-ditetradec-7-enoyl-sn-glycerol 3-phosphate [periplasm]. Phosphatidate transport via ABC system (n-C14:1, periplasm), encoded by WP_019529504.1.
- ATP [cytosol] + H2O [cytosol] + 1,2-dihexadecanoyl-sn-glycerol 3-phosphate [cytosol] => ADP [cytosol] + H+ [cytosol] + Phosphate [cytosol] + 1,2-dihexadecanoyl-sn-glycerol 3-phosphate [periplasm]. Phosphatidate transport via ABC system (n-C16:0, periplasm), encoded by WP_019529504.1.
- ATP [cytosol] + H2O [cytosol] + 1,2-dihexadec-9-enoyl-sn-glycerol 3-phosphate [cytosol] => ADP [cytosol] + H+ [cytosol] + Phosphate [cytosol] + 1,2-dihexadec-9-enoyl-sn-glycerol 3-phosphate [periplasm]. Phosphatidate transport via ABC system (n-C16:1, periplasm), encoded by WP_019529504.1.
- ATP [cytosol] + H2O [cytosol] + 1,2-dioctadecanoyl-sn-glycerol 3-phosphate [cytosol] => ADP [cytosol] + H+ [cytosol] + Phosphate [cytosol] + 1,2-dioctadecanoyl-sn-glycerol 3-phosphate [periplasm]. Phosphatidate transport via ABC system (n-C18:0, periplasm), encoded by WP_019529504.1.
- ATP [cytosol] + H2O [cytosol] + 1,2-dioctadec-11-enoyl-sn-glycerol 3-phosphate [cytosol] => ADP [cytosol] + H+ [cytosol] + Phosphate [cytosol] + 1,2-dioctadec-11-enoyl-sn-glycerol 3-phosphate [periplasm]. Phosphatidate transport via ABC system (n-C18:1, periplasm), encoded by WP_019529504.1.
- Sodium [periplasm] + Phenylacetic acid [periplasm] <=> Sodium [cytosol] + Phenylacetic acid [cytosol]. Phenylacetic acid transport via sodium symport MSF, encoded by WP_019530032.1.
- ATP [cytosol] + H2O [cytosol] + Phosphatidylethanolamine (didodecanoyl, n-C12:0) [cytosol] => ADP [cytosol] + H+ [cytosol] + Phosphate [cytosol] + Phosphatidylethanolamine (didodecanoyl, n-C12:0) [periplasm]. Phosphatidylethanolamine transport via ABC system (n-C12:0, periplasm), encoded by WP_019529504.1 or WP_019530255.1.
- ATP [cytosol] + H2O [cytosol] + Phosphatidylethanolamine (ditetradecanoyl, n-C14:0) [cytosol] => ADP [cytosol] + H+ [cytosol] + Phosphate [cytosol] + Phosphatidylethanolamine (ditetradecanoyl, n-C14:0) [periplasm]. Phosphatidylethanolamine transport via ABC system (n-C14:0, periplasm), encoded by WP_019529504.1.
- ATP [cytosol] + H2O [cytosol] + Phosphatidylethanolamine (ditetradec-7-enoyl, n-C14:1) [cytosol] => ADP [cytosol] + H+ [cytosol] + Phosphate [cytosol] + Phosphatidylethanolamine (ditetradec-7-enoyl, n-C14:1) [periplasm]. Phosphatidylethanolamine transport via ABC system (n-C14:1, periplasm), encoded by WP_019529504.1.
- ATP [cytosol] + H2O [cytosol] + Phosphatidylethanolamine (dihexadecanoyl, n-C16:0) [cytosol] => ADP [cytosol] + H+ [cytosol] + Phosphate [cytosol] + Phosphatidylethanolamine (dihexadecanoyl, n-C16:0) [periplasm]. Phosphatidylethanolamine transport via ABC system (n-C16:0, periplasm), encoded by WP_019529504.1 or WP_019530255.1.
- ATP [cytosol] + H2O [cytosol] + Phosphatidylethanolamine (dihexadec-9enoyl, n-C16:1) [cytosol] => ADP [cytosol] + H+ [cytosol] + Phosphate [cytosol] + Phosphatidylethanolamine (dihexadec-9enoyl, n-C16:1) [periplasm]. Phosphatidylethanolamine transport via ABC system (n-C16:1, periplasm), encoded by WP_019529504.1 or WP_019530255.1.
- ATP [cytosol] + H2O [cytosol] + Phosphatidylethanolamine (dioctadecanoyl, n-C18:0) [cytosol] => ADP [cytosol] + H+ [cytosol] + Phosphate [cytosol] + Phosphatidylethanolamine (dioctadecanoyl, n-C18:0) [periplasm]. Phosphatidylethanolamine transport via ABC system (n-C18:0, periplasm), encoded by WP_019529504.1 or WP_019530255.1.
- ATP [cytosol] + H2O [cytosol] + Phosphatidylethanolamine (dioctadec-11-enoyl, n-C18:1) [cytosol] => ADP [cytosol] + H+ [cytosol] + Phosphate [cytosol] + Phosphatidylethanolamine (dioctadec-11-enoyl, n-C18:1) [periplasm]. Phosphatidylethanolamine transport via ABC system (n-C18:1, periplasm), encoded by WP_019529504.1 or WP_019530255.1.
- ATP [cytosol] + H2O [cytosol] + Phosphatidylglycerol (didodecanoyl, n-C12:0) [cytosol] => ADP [cytosol] + H+ [cytosol] + Phosphate [cytosol] + Phosphatidylglycerol (didodecanoyl, n-C12:0) [periplasm]. Phosphatidylglycerol transport via ABC system (n-C12:0, periplasm), encoded by WP_019529504.1.
- ATP [cytosol] + H2O [cytosol] + Phosphatidylglycerol (ditetradecanoyl, n-C14:0) [cytosol] => ADP [cytosol] + H+ [cytosol] + Phosphate [cytosol] + Phosphatidylglycerol (ditetradecanoyl, n-C14:0) [periplasm]. Phosphatidylglycerol transport via ABC system (n-C14:0, periplasm), encoded by WP_019529504.1.
- ATP [cytosol] + H2O [cytosol] + Phosphatidylglycerol (ditetradec-7-enoyl, n-C14:1) [cytosol] => ADP [cytosol] + H+ [cytosol] + Phosphate [cytosol] + Phosphatidylglycerol (ditetradec-7-enoyl, n-C14:1) [periplasm]. Phosphatidylglycerol transport via ABC system (n-C14:1, periplasm), encoded by WP_019529504.1.
- ATP [cytosol] + H2O [cytosol] + Phosphatidylglycerol (dihexadecanoyl, n-C16:0) [cytosol] => ADP [cytosol] + H+ [cytosol] + Phosphate [cytosol] + Phosphatidylglycerol (dihexadecanoyl, n-C16:0) [periplasm]. Phosphatidylglycerol transport via ABC system (n-C16:0, periplasm), encoded by WP_019529504.1.
- ATP [cytosol] + H2O [cytosol] + Phosphatidylglycerol (dihexadec-9-enoyl, n-C16:1) [cytosol] => ADP [cytosol] + H+ [cytosol] + Phosphate [cytosol] + Phosphatidylglycerol (dihexadec-9-enoyl, n-C16:1) [periplasm]. Phosphatidylglycerol transport via ABC system (n-C16:1, periplasm), encoded by WP_019529504.1.
- ATP [cytosol] + H2O [cytosol] + Phosphatidylglycerol (dioctadecanoyl, n-C18:0) [cytosol] => ADP [cytosol] + H+ [cytosol] + Phosphate [cytosol] + Phosphatidylglycerol (dioctadecanoyl, n-C18:0) [periplasm]. Phosphatidylglycerol transport via ABC system (n-C18:0, periplasm), encoded by WP_019529504.1.
- ATP [cytosol] + H2O [cytosol] + Phosphatidylglycerol (dioctadec-11-enoyl, n-C18:1) [cytosol] => ADP [cytosol] + H+ [cytosol] + Phosphate [cytosol] + Phosphatidylglycerol (dioctadec-11-enoyl, n-C18:1) [periplasm]. Phosphatidylglycerol transport via ABC system (n-C18:1, periplasm), encoded by WP_019529504.1.
- ATP [cytosol] + H2O [cytosol] + Phosphatidylglycerophosphate (didodecanoyl, n-C12:0) [cytosol] => ADP [cytosol] + H+ [cytosol] + Phosphate [cytosol] + Phosphatidylglycerophosphate (didodecanoyl, n-C12:0) [periplasm]. Phosphatidylglycerophosphate transport via ABC system (n-C12:0, periplasm), encoded by WP_019529504.1 or WP_019530255.1.
- ATP [cytosol] + H2O [cytosol] + Phosphatidylglycerophosphate (ditetradecanoyl, n-C14:0) [cytosol] => ADP [cytosol] + H+ [cytosol] + Phosphate [cytosol] + Phosphatidylglycerophosphate (ditetradecanoyl, n-C14:0) [periplasm]. Phosphatidylglycerophosphate transport via ABC system (n-C14:0, periplasm), encoded by WP_019529504.1.
- ATP [cytosol] + H2O [cytosol] + Phosphatidylglycerophosphate (ditetradec-7-enoyl, n-C14:1) [cytosol] => ADP [cytosol] + H+ [cytosol] + Phosphate [cytosol] + Phosphatidylglycerophosphate (ditetradec-7-enoyl, n-C14:1) [periplasm]. Phosphatidylglycerophosphate transport via ABC system (n-C14:1, periplasm), encoded by WP_019529504.1.
- ATP [cytosol] + H2O [cytosol] + Phosphatidylglycerophosphate (dihexadecanoyl, n-C16:0) [cytosol] => ADP [cytosol] + H+ [cytosol] + Phosphate [cytosol] + Phosphatidylglycerophosphate (dihexadecanoyl, n-C16:0) [periplasm]. Phosphatidylglycerophosphate transport via ABC system (n-C16:0, periplasm), encoded by WP_019529504.1 or WP_019530255.1.
- ATP [cytosol] + H2O [cytosol] + Phosphatidylglycerophosphate (dihexadec-9-enoyl, n-C16:1) [cytosol] => ADP [cytosol] + H+ [cytosol] + Phosphate [cytosol] + Phosphatidylglycerophosphate (dihexadec-9-enoyl, n-C16:1) [periplasm]. Phosphatidylglycerophosphate transport via ABC system (n-C16:1, periplasm), encoded by WP_019529504.1 or WP_019530255.1.
- ATP [cytosol] + H2O [cytosol] + Phosphatidylglycerophosphate (dioctadecanoyl, n-C18:0) [cytosol] => ADP [cytosol] + H+ [cytosol] + Phosphate [cytosol] + Phosphatidylglycerophosphate (dioctadecanoyl, n-C18:0) [periplasm]. Phosphatidylglycerophosphate transport via ABC system (n-C18:0, periplasm), encoded by WP_019529504.1 or WP_019530255.1.
- ATP [cytosol] + H2O [cytosol] + Phosphatidylglycerophosphate (dioctadec-11-enoyl, n-C18:1) [cytosol] => ADP [cytosol] + H+ [cytosol] + Phosphate [cytosol] + Phosphatidylglycerophosphate (dioctadec-11-enoyl, n-C18:1) [periplasm]. Phosphatidylglycerophosphate transport via ABC system (n-C18:1, periplasm), encoded by WP_019529504.1 or WP_019530255.1.
- H+ [periplasm] + Propionate (n-C3:0) [periplasm] => H+ [cytosol] + Propionate (n-C3:0) [cytosol]. H+/Propionate symporter (periplasm), encoded by WP_019531131.1.
- Sodium [periplasm] + Propionate (n-C3:0) [periplasm] => Sodium [cytosol] + Propionate (n-C3:0) [cytosol]. Na+/Propionate symporter (periplasm), encoded by WP_019528688.1 or WP_019531131.1.
- ATP [cytosol] + H2O [cytosol] + L-Prolinylglycine [periplasm] => ADP [cytosol] + H+ [cytosol] + Phosphate [cytosol] + L-Prolinylglycine [cytosol]. L-Prolinylglycine (Pro-Gly) transport via ABC system (periplasm), no gene assigned.
- Sodium [periplasm] + L-Proline [periplasm] => Sodium [cytosol] + L-Proline [cytosol]. Na+/Proline-L symporter (periplasm), encoded by WP_019528688.1.
- P-methyltoluene [periplasm] <=> P-methyltoluene [cytosol]. P XYLtpp, no gene assigned.
- Sodium [periplasm] + Pyruvate [periplasm] => Sodium [cytosol] + Pyruvate [cytosol]. Pyruvate transport via sodium symport, encoded by WP_019531131.1.
- Spermidine [cytosol] + H+ [periplasm] => H+ [cytosol] + Spermidine [periplasm]. Spermidine transport out via proton antiport (periplasm), encoded by WP_019528456.1.
- D-tartrate [periplasm] <=> D-tartrate [cytosol]. D Tartrate facilitated transport periplasm, no gene assigned.
- Urea [periplasm] <=> Urea [cytosol]. Urea transport via facilitate diffusion (periplasm), encoded by WP_019528641.1.
- H+ [periplasm] + Vanillate [periplasm] <=> H+ [cytosol] + Vanillate [cytosol]. Vanillateproton symport transport, encoded by WP_019530226.1.
- H+ [periplasm] + Vanillin [periplasm] <=> H+ [cytosol] + Vanillin [cytosol]. Vanillinproton symport transport, encoded by WP_019530226.1.
- Zinc [cytosol] + H+ [periplasm] + Potassium [periplasm] => H+ [cytosol] + Potassium [cytosol] + Zinc [periplasm]. Zinc transport out via antiport (periplasm), encoded by WP_019528055.1 and WP_019531443.1 and WP_019531444.1 and WP_019531445.1.
- H+ [periplasm] + D Arabinose [periplasm] => H+ [cytosol] + D Arabinose [cytosol]. D-arabinose transport via proton symport (periplasm), encoded by WP_019529934.1.
- H+ [periplasm] + D Arabinose [cytosol] => H+ [cytosol] + D Arabinose [periplasm]. D-arabinose transport via proton antiport (periplasm), no gene assigned.
- GTP [cytosol] + H2O [cytosol] + Fe2+ [periplasm] => Fe2+ [cytosol] + GDP [cytosol] + H+ [cytosol] + Phosphate [cytosol]. Iron (II) transport via ABC system (GTP) (periplasm), encoded by WP_019529615.1.
- Fe2+ [cytosol] + H+ [periplasm] + Potassium [periplasm] => H+ [cytosol] + Potassium [cytosol] + Fe2+ [periplasm]. Iron(II) transport out via antiport (periplasm), encoded by WP_019528055.1 and WP_019531443.1 and WP_019531444.1 and WP_019531445.1.
- H+ [cytosol] + Indole [cytosol] => H+ [periplasm] + Indole [periplasm]. Indole transport via proton symport, irreversible (periplasm), encoded by WP_026244373.1 or WP_026244684.1 or (WP_019528595.1 and WP_026244373.1) or (WP_019528402.1 and WP_019528595.1 and WP_026244373.1).
- H+ [periplasm] + Indole [periplasm] <=> H+ [cytosol] + Indole [cytosol]. Indole transport via proton symport, reversible (periplasm), no gene assigned.

Subsystem: Transport, Inner Membrane